One subsystem of Path2Models BMID000000141799, a genome-scale metabolic model of Pan troglodytes: 33 reactions and 48 genes.
The model assigns no subsystems; reactions are grouped by the KEGG pathway of their KEGG reaction, so a group may be only a fragment of its pathway. Arrows are two-way because the pipeline did not curate directions.

1. MNXR59991_i, EC 2.4.1.155
   UDP + MNXM9264 ⇌ UDP-N-acetyl-alpha-D-glucosamine(2-) + MNXM9270  (intracellular)
   Genes: MGAT5 or MGAT5B

2. MNXR59988_i, EC 2.4.1.145
   UDP + MNXM9270 ⇌ MNXM4136 + UDP-N-acetyl-alpha-D-glucosamine(2-)  (intracellular)
   Genes: MGAT4A or MGAT4D or MGAT4B

3. MNXR59989_i, EC 2.4.1.68
   GDP-beta-L-fucose(2-) + MNXM4136 ⇌ GDP(2-) + MNXM9279  (intracellular)
   Genes: FUT8

4. UDP-galactose:N-acetyl-beta-D-glucosaminylglycopeptide beta-1,4-galactosyltransferase, EC 2.4.1.38
   2 UDP + MNXM9272 ⇌ 2 UDP-alpha-D-galactose + MNXM9279  (intracellular)
   Genes: B4GALT1 or B4GALT2 or B4GALT3

5. GDPmannose:dolichyl-phosphate O-beta-D-mannosyltransferase, EC 2.4.1.83
   H(+) + GDP-alpha-D-mannose + Dolichyl phosphate ⇌ Dolichyl phosphate D-mannose + GDP(2-)  (intracellular)
   Genes: DPM3 or DPM2 or DPM1

6. MNXR36298_i, EC 2.4.1.260
   Dolichyl phosphate + MNXM9273 ⇌ Dolichyl phosphate D-mannose + MNXM9265  (intracellular)
   Genes: ALG12

7. R06259_c, EC 2.4.1.259
   Dolichyl phosphate + MNXM9265 ⇌ Dolichyl phosphate D-mannose + MNXM9262  (intracellular)
   Genes: ALG9

8. R06258_c, EC 2.4.1.258
   Dolichyl phosphate + MNXM9262 ⇌ Dolichyl phosphate D-mannose + (alpha-D-Mannosyl)4-beta-D-mannosyl-diacetylchitobiosyldiphosphodolichol  (intracellular)
   Genes: ALG3

9. R06261_c, EC 2.4.1.261
   Dolichyl phosphate D-mannose + MNXM9273 ⇌ (alpha-D-Mannosyl)8-beta-D-mannosyl-diacetylchitobiosyldiphosphodolichol + Dolichyl phosphate  (intracellular)
   Genes: ALG9

10. R06262_c, EC 2.4.1.267
   Dolichyl phosphate + MNXM9336 ⇌ (alpha-D-Mannosyl)8-beta-D-mannosyl-diacetylchitobiosyldiphosphodolichol + Dolichyl beta-D-glucosyl phosphate  (intracellular)
   Genes: ALG6

11. UDPglucose:dolichyl-phosphate beta-D-glucosyltransferase, EC 2.4.1.117
   UDP + Dolichyl beta-D-glucosyl phosphate ⇌ UDP-D-glucose(2-) + Dolichyl phosphate  (intracellular)
   Genes: ALG5

12. Dolichyl-diphosphate phosphohydrolase, EC 3.6.1.43
   H2O + Dolichyl diphosphate ⇌ 2 H(+) + Dolichyl phosphate + phosphate  (intracellular)
   Genes: DOLPP1

13. UDP-N-acetyl-D-glucosamine:dolichyl-phosphate N-acetyl-D-glucosamine phosphotransferase, EC 2.7.8.15
   UDP-N-acetyl-alpha-D-glucosamine(2-) + Dolichyl phosphate ⇌ UMP(2-) + N-Acetyl-D-glucosaminyldiphosphodolichol  (intracellular)
   Genes: DPAGT1

14. UDP-N-acetyl-D-glucosamine:N-acetyl-D-glucosaminyl diphosphodolichol N-acetyl-D-glucosaminyltransferase, EC 2.4.1.141
   H(+) + UDP + N,N'-Diacetylchitobiosyldiphosphodolichol ⇌ UDP-N-acetyl-alpha-D-glucosamine(2-) + N-Acetyl-D-glucosaminyldiphosphodolichol  (intracellular)
   Genes: ALG14 or ALG13

15. MNXR59992_i, EC 2.4.1.201
   UDP-N-acetyl-alpha-D-glucosamine(2-) + MNXM9264 ⇌ MNXM13396 + UDP  (intracellular)
   Genes: MGAT4C

16. MNXR59987_i, EC 2.4.1.144
   MNXM4136 + UDP-N-acetyl-alpha-D-glucosamine(2-) ⇌ MNXM13387 + UDP  (intracellular)
   Genes: MGAT3

17. MNXR59986_i, EC 2.4.1.143
   UDP + MNXM4136 ⇌ UDP-N-acetyl-alpha-D-glucosamine(2-) + MNXM7900  (intracellular)
   Genes: MGAT2

18. R05984_c, EC 3.2.1.114
   2 H2O + MNXM9313 ⇌ 2 D-mannopyranose + MNXM7900  (intracellular)
   Genes: MAN2A1 or MAN2A2

19. R05982_c, EC 3.2.1.113
   4 H2O + MNXM6479 ⇌ 4 D-mannopyranose + MNXM9328  (intracellular)
   Genes: MAN1A2 or MAN1A1 or MAN1B1 or MAN1C1

20. R05983_c, EC 2.4.1.101
   UDP + MNXM9313 ⇌ UDP-N-acetyl-alpha-D-glucosamine(2-) + MNXM9328  (intracellular)
   Genes: MGAT1

21. CTP:dolichol O-phosphotransferase, EC 2.7.1.108
   2 H(+) + CDP + Dolichyl phosphate ⇌ CTP(3-) + Dolichol  (intracellular)
   Genes: DOLK

22. dolichyl-phosphate phosphohydrolase, EC 3.1.3.51
   H2O + Dolichyl phosphate ⇌ phosphate + Dolichol  (intracellular)
   Genes: DOLK

23. R06264_c, EC 2.4.1.-, 2.4.1.256
   Dolichyl phosphate + MNXM9308 ⇌ Dolichyl beta-D-glucosyl phosphate + MNXM9258  (intracellular)
   Genes: ALG10B or ALG10

24. R06263_c, EC 2.4.1.265
   Dolichyl phosphate + MNXM9258 ⇌ Dolichyl beta-D-glucosyl phosphate + MNXM9336  (intracellular)
   Genes: ALG8

25. Dolichyl-beta-D-glucosyl-phosphate dolichylphosphohydrolase, EC 3.1.4.48
   H2O + Dolichyl beta-D-glucosyl phosphate ⇌ H(+) + D-glucopyranose + Dolichyl phosphate  (intracellular)
   Genes: ALG5

26. MNXR16404_i, EC 3.2.1.84
   H2O + MNXM9298 ⇌ D-glucopyranose + MNXM9295  (intracellular)
   Genes: GANAB

27. MNXR16405_i, EC 3.2.1.84
   H2O + MNXM9295 ⇌ D-glucopyranose + MNXM6479  (intracellular)
   Genes: GANAB

28. MNXR16403_i, EC 3.2.1.106
   H2O + MNXM9288 ⇌ D-glucopyranose + MNXM9298  (intracellular)
   Genes: MOGS

29. GDPmannose:glycolipid 1,3-alpha-D-mannosyltransferase, EC 2.4.1.132
   GDP(2-) + alpha-D-Mannosyl-beta-D-mannosyl-diacetylchitobiosyldiphosphodolichol ⇌ beta-D-Mannosyldiacetylchitobiosyldiphosphodolichol + GDP-alpha-D-mannose  (intracellular)
   Genes: ALG2

30. GDPmannose:chitobiosyldiphosphodolichol beta-D-mannosyltransferase, EC 2.4.1.142
   GDP(2-) + beta-D-Mannosyldiacetylchitobiosyldiphosphodolichol ⇌ N,N'-Diacetylchitobiosyldiphosphodolichol + GDP-alpha-D-mannose  (intracellular)
   Genes: ALG1

31. GDP-D-mannose:D-Man-alpha-(1->3)-D-Man-beta-(1->4)-D-GlcNAc-beta-(1->4)-D-GlcNAc-diphosphodolichol alpha-6-mannosyltransferase, EC 2.4.1.257
   GDP(2-) + MNXM9296 ⇌ alpha-D-Mannosyl-beta-D-mannosyl-diacetylchitobiosyldiphosphodolichol + GDP-alpha-D-mannose  (intracellular)
   Genes: ALG2

32. CMP-N-acetylneuraminate:beta-D-galactosyl 1,4-N-acetyl-beta-D-glucosamine alpha 2,6-N-acetylneuraminyltransferase, EC 2.4.99.1
   2 CMP-N-acetyl-beta-neuraminate + MNXM9272 ⇌ MNXM13398 + 2 CMP  (intracellular)
   Genes: ST6GAL2 or ST6GAL1

33. R05976_c, EC 2.4.99.18
   Dolichyl diphosphate + MNXM9288 ⇌ Protein asparagine + MNXM9308  (intracellular)
   Genes: STT3A or STT3B or DAD1 or RPN2 or RPN1 or TUSC3 or DDOST

Subsystem: N-Glycan biosynthesis